Organism: Aquipseudomonas guryensis. Proteins placed by automatic annotation (unreviewed entries).

Sub-pathway: agmatine from L-arginine
Step 1 of 1: arginine decarboxylase (EC 4.1.1.19). Genes: speA (H3H45_13230, A0A7W4H446)
  L-arginine + H(+) = agmatine + CO2 [RHEA:17641]

Pathway: agmatine biosynthesis (amine and polyamine biosynthesis) in Aquipseudomonas guryensis.
